MapMan bin: Cytoskeleton organisation > microtubular network > microtubule Tubulin heterodimer formation > gamma-Tubulin Ring Complex (gamma-TuRC) > regulatory component GCP-WD/NEDD1
Species: Arabidopsis thaliana
Database: MapMan bin assignment (MapMan store resource 532)
Identifier: 20.1.2.1.7
Parent bin: Cytoskeleton organisation > microtubular network > microtubule Tubulin heterodimer formation > gamma-Tubulin Ring Complex (gamma-TuRC)

Genes assigned to this bin (1):
- NEDD1 (Transducin/WD40 repeat-like superfamily protein)
